Menaquinone biosynthesis in Caldicoprobacter faecalis

Class: Quinol/quinone metabolism. Proteins placed by automatic annotation (unreviewed entries).

Other members. Genes: SAMN05444406_10323 (A0A1I5SRB0)
